Organism: Acer truncatum
Source: MapMan bin assignment (PLAZA 5.0)

Genes assigned to this bin (1):
- Atru.chr1.3775

MapMan bin: RNA processing > pre-mRNA splicing > spliceosome-associated non-snRNP MOS4-associated complex (MAC) > associated components > component Bud13
Identifier: 16.2.5.2.10
Parent bin: RNA processing > pre-mRNA splicing > spliceosome-associated non-snRNP MOS4-associated complex (MAC) > associated components
